CDP-diacylglycerol degradation in Paraburkholderia dinghuensis

Class: Phospholipid metabolism. Proteins placed by automatic annotation (unreviewed entries).

Sub-pathway: phosphatidate from CDP-diacylglycerol
Step 1 of 1: CDP-diacylglycerol diphosphatase (EC 3.6.1.26). Genes: D1Y85_15335 (A0A3N6N8T1)
  a CDP-1,2-diacyl-sn-glycerol + H2O = a 1,2-diacyl-sn-glycero-3-phosphate + CMP + 2 H(+) [RHEA:15221]
